Organism: Elsinoe australis. Proteins placed by automatic annotation (unreviewed entries).

Other members. Genes: B9Z65_7806 (A0A2P8A0L4), B9Z65_1150 (A0A2P8AIF6)

Pathway: biotin biosynthesis (cofactor biosynthesis) in Elsinoe australis.
